# Predicted complex ACAT1-AKR7A2-AKR7A3-AKR7L and others
Organism: Homo sapiens
Complex Portal accession: CPX-15378

Components:
- AKR7A2 (Aflatoxin B1 aldehyde reductase member 2, UniProt O43488)
- AKR7A3 (Aldo-keto reductase family 7 member A3, UniProt O95154)
- ACAT1 (Acetyl-CoA acetyltransferase, mitochondrial, UniProt P24752)
- HABP4 (Intracellular hyaluronan-binding protein 4, UniProt Q5JVS0)
- AKR7L (Aflatoxin B1 aldehyde reductase member 4, UniProt Q8NHP1)
- UPF2 (Regulator of nonsense transcripts 2, UniProt Q9HAU5)

hu.MAP: huMAP3_11961.1
Evidence: machine learning method evidence used in automatic assertion (ECO:0008004)